A KEGG organism pathway
Organism: Thalassomonas viridans (Prokaryotes > Bacteria > other Gammaproteobacteria > Thalassomonas)
Genes are placed on KEGG's reference pathway by orthology. The organism may not use every step.

## Reactions
Anthraniloyl-CoA => 2-Methylquinolin-4-ol. Anthraniloyl-CoA + 2 Malonyl-CoA <=> 2-Methylquinolin-4-ol + 3 CO2 + 3 CoA (R12049, EC 2.3.1.-). Catalysed by acyl carrier protein: acpP (SG34_012470), SG34_028150.
O-Phospho-L-serine => N-[(2S)-2-Amino-2-carboxyethyl]-L-glutamate. O-Phospho-L-serine + L-Glutamate <=> N-[(2S)-2-Amino-2-carboxyethyl]-L-glutamate + Orthophosphate (R11705, EC 2.5.1.140). Catalysed by N-(2-amino-2-carboxyethyl)-L-glutamate synthase: sbnA (SG34_003135), sbnA (SG34_031305).

Name of this pathway: Biosynthesis of various antibiotics - Thalassomonas viridans
KEGG pathway tvd00998
Class: Metabolism > Biosynthesis of other secondary metabolites
